Organism: Manihot esculenta
Source: MapMan bin assignment (MapMan store resource 540)

Genes assigned to this bin (2):
- LOC110621127 (maltose excess protein 1, chloroplastic)
- LOC110623586 (maltose excess protein 1, chloroplastic)

MapMan bin: Solute transport > carrier-mediated transport > maltose transporter (MEX)
Identifier: 24.2.14
Parent bin: Solute transport > carrier-mediated transport
